One subsystem of Gut microbiome atlas model msp_0750, a genome-scale metabolic model of unclassified Lachnoclostridium (metagenomic species pangenome msp_0750): 3 reactions.
The model file names no subsystems; reactions are grouped by the subsystem or pathway that their identifiers have in BiGG, VMH, KEGG or MetaCyc, so a group may be only a fragment of its pathway.

1. 2-Hydroxy-6-oxoocta-2,4,7-trienoate formylhydrolase, EC 3.7.1.9
   H2O + 2-Hydroxy-6-oxoocta-2,4,7-trienoate -> H+ + Acrylate + Oxopent-4-enoate  (cytosol)

2. rxn03798, EC 2.8.3.1
   Acetate + Lactoyl-CoA <-> Acetyl-CoA + L-Lactate  (cytosol)

3. phenylacetonitrile aminohydrolase, EC 3.5.5.1
   NH3 + PACT -> 2 H2O + H+ + Benzyl cyanide  (cytosol)

Subsystem: Styrene degradation